Organism: Comamonas kerstersii. Proteins placed by automatic annotation (unreviewed entries).

Sub-pathway: acetoacetate from (S)-3-hydroxy-3-methylglutaryl-CoA
Step 1 of 1: hydroxymethylglutaryl-CoA lyase (EC 4.1.3.4). Genes: AS359_02435 (A0A0W7Z527)
  (3S)-3-hydroxy-3-methylglutaryl-CoA = acetoacetate + acetyl-CoA [RHEA:24404]

Pathway: (S)-3-hydroxy-3-methylglutaryl-CoA degradation (metabolic intermediate metabolism) in Comamonas kerstersii.
